One subsystem of EMBL GEMs Pseudonocardia spinosispora DSM 44797, a genome-scale metabolic model of Pseudonocardia spinosispora DSM 44797: 16 reactions and 14 genes.
The model file names no subsystems; reactions are grouped by the subsystem or pathway that their identifiers have in BiGG, VMH, KEGG or MetaCyc, so a group may be only a fragment of its pathway.

1. Benzyl alcohol dehydrogenase, EC 1.1.1.90
   NAD+ + Benzyl alcohol ⇌ H+ + NADH + Benzaldehyde  (cytosol)
   Genes: WP_028937441.1

2. Benzaldehyde dehydrogenase, EC 1.2.1.29
   H2O + NAD+ + Benzaldehyde → 2 H+ + NADH + Benzoate  (cytosol)
   Genes: WP_028933408.1

3. Benzoate CoA ligase, EC 6.2.1.25
   ATP + CoA + 4 H+ + Benzoate → AMP + Diphosphate + Benzoyl-CoA  (cytosol)
   Genes: WP_028933017.1

4. Succinyl:benzoate CoA transferase
   4 H+ + Succinyl-CoA + Benzoate ⇌ Succinate + Benzoyl-CoA  (cytosol)
   Genes: WP_051343349.1

5. Benzylsuccinate CoA-transferase, EC 2.8.3.15
   Succinyl-CoA + Benzylsuccinate ⇌ Succinate + Benzylsuccinyl-CoA  (cytosol)
   Genes: WP_028936187.1 and WP_051342189.1

6. Succinyl:4-hydroxybenzoate CoA transferase
   4-Hydroxybenzoate + Succinyl-CoA ⇌ Succinate + 4 hydroxybenoyl CoA  (cytosol)
   Genes: WP_051343349.1

7. 4-hydroxybenzoylCoA reducatse
   6 H+ + 4 hydroxybenoyl CoA + Ferredoxin (reduced form 4:2) → H2O + Benzoyl-CoA + Ferredoxin (oxidized form 4:2)  (cytosol)
   Genes: WP_028936008.1 and WP_051342614.1 and WP_084216343.1

8. Benzylsuccinyl-CoA dehydrogenase
   FADH2 + E-Phenylitaconyl-CoA → FAD + Benzylsuccinyl-CoA  (cytosol)
   Genes: WP_028938160.1

9. Benzylsuccinate synthase, EC 4.1.99.11
   Fumarate + Toluene ⇌ Benzylsuccinate  (cytosol)

10. Phenol transport via diffusion (extra-organism to periplasm)
   Phenol [periplasm] ⇌ Phenol [extracellular space]

11. Phenylphosphate synthase, EC 2.7.9.-
   ATP + H2O + Phenol → AMP + 2 H+ + Phosphate + Phenylphosphate  (cytosol)
   Genes: WP_028935726.1 and WP_084216350.1

12. Phenylphosphate carboxylase, EC 6.4.1.-
   CO2 + H2O + Phenylphosphate ⇌ 4-Hydroxybenzoate + H+ + Phosphate  (cytosol)
   Genes: WP_084216249.1

13. 4-hydroxybenzoate--coenzyme A ligase, EC 6.2.1.27
   4-Hydroxybenzoate + ATP + CoA → AMP + Diphosphate + 4 hydroxybenoyl CoA  (cytosol)
   Genes: WP_028933017.1

14. Phenylitaconyl-CoA hydratase, EC 4.2.1.-
   H2O + E-Phenylitaconyl-CoA ⇌ (Hydroxymethylphenyl)succinyl-CoA  (cytosol)
   Genes: WP_084215889.1

15. 2-[hydroxy(phenyl)methyl]-succinyl-CoA dehydrogenase
   NAD+ + (Hydroxymethylphenyl)succinyl-CoA ⇌ H+ + NADH + O-Succinylbenzoyl-CoA  (cytosol)

16. VNDH 2, EC 1.2.1.64
   H2O + NAD+ + 4-Hydroxybenzaldehyde → 4-Hydroxybenzoate + 2 H+ + NADH  (cytosol)
   Genes: WP_028933408.1

Subsystem: Aromatic Compound degradation